# Pyruvate metabolism - Mycobacterium kubicae
KEGG pathway mku00620
Organism: Mycobacterium kubicae (Prokaryotes > Bacteria > Actinomycetota > Mycobacterium)
Genes are placed on KEGG's reference pathway by orthology. The organism may not use every step.
Class: Metabolism > Carbohydrate metabolism

Pyruvate oxidation, pyruvate => acetyl-CoA (module M00307, complete in this genome)
Step 1: Pyruvate + Thiamin diphosphate => 2-(alpha-Hydroxyethyl)thiamine diphosphate. Pyruvate + Thiamin diphosphate <=> 2-(alpha-Hydroxyethyl)thiamine diphosphate + CO2 (R00014, EC 1.2.4.1). Catalysed by pyruvate dehydrogenase E1 component: aceE (I2456_16035).
Step 2: 2-(alpha-Hydroxyethyl)thiamine diphosphate + Enzyme N6-(lipoyl)lysine <=> [Dihydrolipoyllysine-residue acetyltransferase] S-acetyldihydrolipoyllysine + Thiamin diphosphate (R03270, EC 1.2.4.1). Catalysed by pyruvate dehydrogenase E1 component: aceE.
Step 3: [Dihydrolipoyllysine-residue acetyltransferase] S-acetyldihydrolipoyllysine <=> Acetyl-CoA + Enzyme N6-(dihydrolipoyl)lysine. Acetyl-CoA + Enzyme N6-(dihydrolipoyl)lysine <=> CoA + [Dihydrolipoyllysine-residue acetyltransferase] S-acetyldihydrolipoyllysine (R02569, EC 2.3.1.12). Catalysed by pyruvate dehydrogenase E2 component (dihydrolipoyllysine-residue acetyltransferase): sucB (I2456_15740).
* Alternative to steps 1-3: Pyruvate => Acetyl-CoA. Pyruvate + CoA + NAD+ <=> Acetyl-CoA + CO2 + NADH + H+ (R00209, EC 1.2.1.104). Catalysed by pyruvate dehydrogenase E1 component: aceE; dihydrolipoyl dehydrogenase: lpdA (I2456_04070); pyruvate dehydrogenase E2 component (dihydrolipoyllysine-residue acetyltransferase): sucB. Alternatively: 2 Reduced ferredoxin + Acetyl-CoA + CO2 + 2 H+ <=> 2 Oxidized ferredoxin + Pyruvate + CoA (R01196, EC 1.2.7.11). Catalysed by 2-oxoglutarate/2-oxoacid ferredoxin oxidoreductase subunit alpha: I2456_18265; 2-oxoglutarate/2-oxoacid ferredoxin oxidoreductase subunit beta: I2456_18260.
Step 4: Enzyme N6-(dihydrolipoyl)lysine <=> Enzyme N6-(lipoyl)lysine. Enzyme N6-(dihydrolipoyl)lysine + NAD+ <=> Enzyme N6-(lipoyl)lysine + NADH + H+ (R07618, EC 1.8.1.4). Catalysed by dihydrolipoyl dehydrogenase: lpdA.

Phosphate acetyltransferase-acetate kinase pathway, acetyl-CoA => acetate (module M00579, complete in this genome)
Step 1: Acetyl-CoA <=> Acetyl phosphate. Acetyl-CoA + Orthophosphate <=> CoA + Acetyl phosphate (R00230, EC 2.3.1.8). Catalysed by phosphate acetyltransferase: pta (I2456_03670).
Step 2: Acetyl phosphate <=> Acetate. ATP + Acetate <=> ADP + Acetyl phosphate (R00315, EC 2.7.2.1). Catalysed by acetate kinase: I2456_03675.

CAM (Crassulacean acid metabolism), dark (module M00168, complete in this genome)
Step 1: Phosphoenolpyruvate + CO2 => Oxaloacetate. Orthophosphate + Oxaloacetate <=> H2O + Phosphoenolpyruvate + CO2 (R00345, EC 4.1.1.31). Catalysed by phosphoenolpyruvate carboxylase: ppc (I2456_11090).
Step 2: Oxaloacetate <=> (S)-Malate. (S)-Malate + NAD+ <=> Oxaloacetate + NADH + H+ (R00342, EC 1.1.1.37). Catalysed by malate dehydrogenase: I2456_19805.

Further reactions
* Pyruvate <=> Phosphoenolpyruvate. ATP + Pyruvate + Orthophosphate <=> AMP + Phosphoenolpyruvate + Diphosphate (R00206, EC 2.7.9.1). Catalysed by pyruvate, orthophosphate dikinase: I2456_20490.
* Phosphoenolpyruvate => Pyruvate. ATP + Pyruvate <=> ADP + Phosphoenolpyruvate (R00200, EC 2.7.1.40). Catalysed by pyruvate kinase: pyk (I2456_11995).
* Acetyl phosphate => Acetate. Acetyl phosphate + H2O <=> Acetate + Orthophosphate (R00317, EC 3.6.1.7). Catalysed by acylphosphatase: I2456_08980.
* Acetate <=> Acetyl adenylate. ATP + Acetate <=> Diphosphate + Acetyl adenylate (R00316, EC 6.2.1.1). Catalysed by acetyl-CoA synthetase: acs (I2456_26135).
* Acetyl adenylate <=> Acetyl-CoA. Acetyl adenylate + CoA <=> AMP + Acetyl-CoA (R00236, EC 6.2.1.1). Catalysed by acetyl-CoA synthetase: acs.
* Acetyl-CoA => Acetoacetyl-CoA. 2 Acetyl-CoA <=> CoA + Acetoacetyl-CoA (R00238, EC 2.3.1.16, 2.3.1.9). Catalysed by acetyl-CoA C-acetyltransferase: I2456_02865, I2456_13540, I2456_19125, I2456_19275, I2456_20770, I2456_21700, I2456_21955, I2456_22260, I2456_22915, I2456_23775, I2456_25430.
* Acetyl-CoA => (S)-Malate. (S)-Malate + CoA <=> Acetyl-CoA + H2O + Glyoxylate (R00472, EC 2.3.3.9). Catalysed by malate synthase: I2456_13420.
* (S)-Malate <=> Pyruvate. (S)-Malate + NAD+ <=> Pyruvate + CO2 + NADH + H+ (R00214, EC 1.1.1.38). Catalysed by malate dehydrogenase (oxaloacetate-decarboxylating): I2456_17345.
* Pyruvate => Oxaloacetate. ATP + Pyruvate + HCO3- <=> ADP + Orthophosphate + Oxaloacetate (R00344, EC 6.4.1.1). Catalysed by pyruvate carboxylase: I2456_08915.
* Pyruvate => Acetate. Pyruvate + Ubiquinone + H2O <=> Acetate + Ubiquinol + CO2 (R03145, EC 1.2.5.1). Catalysed by pyruvate dehydrogenase (quinone): I2456_14695.
* Acetyl-CoA => Malonyl-CoA. ATP + Acetyl-CoA + HCO3- <=> ADP + Orthophosphate + Malonyl-CoA (R00742, EC 6.4.1.2). Catalysed by acetyl-CoA carboxylase biotin carboxyl carrier protein: I2456_06805; acetyl-CoA/propionyl-CoA/long-chain acyl-CoA carboxylase, biotin carboxylase, biotin carboxyl carrier protein: I2456_06325; acetyl-CoA/propionyl-CoA carboxylase carboxyl transferase subunit: I2456_16065.
* Acetyl-CoA => alpha-Isopropylmalate. alpha-Isopropylmalate + CoA <=> Acetyl-CoA + 3-Methyl-2-oxobutanoic acid + H2O (R01213, EC 2.3.3.13). Catalysed by 2-isopropylmalate synthase: leuA (I2456_26585).
* Phosphoenolpyruvate => Pyruvate. Nucleoside triphosphate + Pyruvate <=> NDP + Phosphoenolpyruvate (R02320, EC 2.7.1.40). Catalysed by pyruvate kinase: pyk.
* Oxaloacetate <=> Phosphoenolpyruvate. GTP + Oxaloacetate <=> GDP + Phosphoenolpyruvate + CO2 (R00431, EC 4.1.1.32). Catalysed by phosphoenolpyruvate carboxykinase (GTP): I2456_02535.
* Oxaloacetate <=> Phosphoenolpyruvate. ITP + Oxaloacetate <=> IDP + Phosphoenolpyruvate + CO2 (R00726, EC 4.1.1.32). Catalysed by phosphoenolpyruvate carboxykinase (GTP): I2456_02535.
* (S)-Malate <=> Fumarate. (S)-Malate <=> Fumarate + H2O (R01082, EC 4.2.1.2). Catalysed by fumarate hydratase, class II: I2456_20650.
* (S)-Malate <=> Oxaloacetate. (S)-Malate + FAD <=> Oxaloacetate + FADH2 (R01257, EC 1.1.5.4). Catalysed by malate dehydrogenase (quinone): mqo (I2456_09350).
* (S)-Lactate => Pyruvate. (S)-Lactate + 2 Ferricytochrome c <=> Pyruvate + 2 Ferrocytochrome c + 2 H+ (R00196, EC 1.1.2.3). Catalysed by L-lactate dehydrogenase (cytochrome): I2456_13580.
* (S)-Lactate => Acetate. (S)-Lactate + Oxygen <=> Acetate + CO2 + H2O (R00319, EC 1.13.12.4). Catalysed by lactate 2-monooxygenase: I2456_01065, I2456_09140.
* Ethanol <=> Acetaldehyde. Ethanol + NADP+ <=> Acetaldehyde + NADPH + H+ (R00746, EC 1.1.1.2). Catalysed by alcohol/geraniol dehydrogenase (NADP+): I2456_07315, I2456_16485; alcohol dehydrogenase (NADP+): I2456_08350.
* Acetaldehyde <=> Acetyl-CoA. Acetaldehyde + CoA + NAD+ <=> Acetyl-CoA + NADH + H+ (R00228, EC 1.2.1.10). Catalysed by acetaldehyde dehydrogenase: I2456_25500.
* Acetaldehyde <=> Acetate. Acetaldehyde + NAD+ + H2O <=> Acetate + NADH + H+ (R00710, EC 1.2.1.3). Catalysed by aldehyde dehydrogenase (NAD+): I2456_02065, I2456_02725, I2456_11680, I2456_18660, I2456_20000, I2456_20335, I2456_22450, I2456_25105.
* Acetaldehyde <=> Acetate. Acetaldehyde + NADP+ + H2O <=> Acetate + NADPH + H+ (R00711, EC 1.2.1.-). Catalysed by aldehyde dehydrogenase: I2456_04050.
* Ethanol <=> Acetaldehyde. Ethanol + NAD+ <=> Acetaldehyde + NADH + H+ (R00754, EC 1.1.1.1). Catalysed by alcohol dehydrogenase: I2456_23770; S-(hydroxymethyl)glutathione dehydrogenase / alcohol dehydrogenase: I2456_25140; alcohol dehydrogenase, propanol-preferring: I2456_13500.
* (R)-S-Lactoylglutathione => (R)-Lactate. (R)-S-Lactoylglutathione + H2O <=> Glutathione + (R)-Lactate (R01736, EC 3.1.2.6). Catalysed by hydroxyacylglutathione hydrolase: I2456_10460.
* (R)-S-Lactoylglutathione <=> Methylglyoxal. (R)-S-Lactoylglutathione <=> Glutathione + Methylglyoxal (R02530, EC 4.4.1.5). Catalysed by lactoylglutathione lyase: I2456_16210, I2456_19005.

Compounds on the reference map, across all species
Pyruvate; Acetyl-CoA; Acetate; Oxaloacetate; Succinate; Formate; Thiamin diphosphate; Phosphoenolpyruvate; Malonyl-CoA; Acetaldehyde; Fumarate; (S)-Malate; (S)-Lactate; Acetyl phosphate; (R)-Lactate; Acetoacetyl-CoA; (S)-Lactaldehyde; Ethanol; Methylglyoxal; (R)-Lactaldehyde; (R)-2-Hydroxybutane-1,2,4-tricarboxylate; (R)-2-Ethylmalate; alpha-Isopropylmalate; Acetylenedicarboxylate; (R)-S-Lactoylglutathione; 2-Hydroxyethylenedicarboxylate; 2-(alpha-Hydroxyethyl)thiamine diphosphate; Acetyl adenylate; 2-Propylmalate; Enzyme N6-(lipoyl)lysine; Enzyme N6-(dihydrolipoyl)lysine; [Dihydrolipoyllysine-residue acetyltransferase] S-acetyldihydrolipoyllysine

Modules complete in this genome
* Phosphate acetyltransferase-acetate kinase pathway, acetyl-CoA => acetate (M00579)
* CAM (Crassulacean acid metabolism), dark (M00168)
* Pyruvate oxidation, pyruvate => acetyl-CoA (M00307)

Related pathways
* Glycolysis / Gluconeogenesis; Citrate cycle (TCA cycle); Fatty acid biosynthesis; Alanine, aspartate and glutamate metabolism; Glycine, serine and threonine metabolism; Valine, leucine and isoleucine biosynthesis; Lysine biosynthesis; Glyoxylate and dicarboxylate metabolism; Propanoate metabolism; Butanoate metabolism; Nicotinate and nicotinamide metabolism; Biosynthesis of enediyne antibiotics
